One subsystem of EMBL GEMs Streptoalloteichus hindustanus DSM 44523, a genome-scale metabolic model of Streptoalloteichus hindustanus DSM 44523: 51 reactions and 32 genes.
The model file names no subsystems; reactions are grouped by the subsystem or pathway that their identifiers have in BiGG, VMH, KEGG or MetaCyc, so a group may be only a fragment of its pathway.

reaction | equation | compartment | EC | gene rule | PMID
Acyl-CoA dehydrogenase (butanoyl-CoA) | Butanoyl-CoA + FAD <-> Crotonoyl-CoA + FADH2 | cytosol | 1.3.99.3 | WP_073479639.1 or WP_073480346.1 or WP_073480347.1 or WP_073487124.1 or WP_073488597.1 | -
3-hydroxyacyl-CoA dehydratase (3-hydroxybutanoyl-CoA) | (S)-3-Hydroxybutanoyl-CoA <-> Crotonoyl-CoA + H2O | cytosol | 4.2.1.55 | WP_073479382.1 or WP_073485137.1 or WP_073485302.1 or WP_073486156.1 or WP_073487058.1 or WP_073488531.1 | -
Acyl-CoA dehydrogenase (hexanoyl-CoA) | FAD + Hexanoyl-CoA (n-C6:0CoA) <-> FADH2 + Trans-Hex-2-enoyl-CoA | cytosol | 1.3.99.3 | WP_073479639.1 or WP_073480346.1 or WP_073480347.1 or WP_073487124.1 or WP_073488597.1 | -
3-hydroxyacyl-CoA dehydratase (3-hydroxyhexanoyl-CoA) | (S)-3-Hydroxyhexanoyl-CoA <-> H2O + Trans-Hex-2-enoyl-CoA | cytosol | 4.2.1.74 | WP_073479382.1 or WP_073485137.1 or WP_073485302.1 or WP_073486156.1 or WP_073487058.1 or WP_073488531.1 | -
Acyl-CoA dehydrogenase (octanoyl-CoA) | FAD + Octanoyl-CoA (n-C8:0CoA) <-> FADH2 + Trans-Oct-2-enoyl-CoA | cytosol | 1.3.99.3 | WP_073479639.1 or WP_073480346.1 or WP_073480347.1 or WP_073487124.1 or WP_073488597.1 | -
3-hydroxyacyl-CoA dehydratase (3-hydroxyoctanoyl-CoA) | (S)-3-Hydroxyoctanoyl-CoA <-> H2O + Trans-Oct-2-enoyl-CoA | cytosol | 4.2.1.74 | WP_073479382.1 or WP_073485137.1 or WP_073485302.1 or WP_073486156.1 or WP_073487058.1 or WP_073488531.1 | -
Acyl-CoA dehydrogenase (dodecanoyl-CoA) | Dodecanoyl-CoA (n-C12:0CoA) + FAD -> Trans-Dodec-2-enoyl-CoA + FADH2 | cytosol | 1.3.99.3 | WP_073479639.1 or WP_073480346.1 or WP_073480347.1 or WP_073487124.1 or WP_073488597.1 | -
3-hydroxyacyl-CoA dehydratase (3-hydroxydodecanoyl-CoA) | (S)-3-Hydroxydodecanoyl-CoA <-> Trans-Dodec-2-enoyl-CoA + H2O | cytosol | 4.2.1.74 | WP_073479382.1 or WP_073485137.1 or WP_073485302.1 or WP_073486156.1 or WP_073487058.1 or WP_073488531.1 | -
Acyl-CoA dehydrogenase (tetradecanoyl-CoA) | FAD + Tetradecanoyl-CoA (n-C14:0CoA) <-> FADH2 + Trans-Tetradec-2-enoyl-CoA | cytosol | 1.3.99.3 | WP_073479639.1 or WP_073480346.1 or WP_073480347.1 or WP_073487124.1 or WP_073488597.1 | -
3-cis-2-trans-enoyl-CoA isomerase | Tetradecenoyl-CoA (n-C14:1CoA) <-> Trans-Tetradec-2-enoyl-CoA | cytosol | 5.3.3.8 | WP_073479382.1 or WP_073485137.1 or WP_073485302.1 or WP_073486156.1 or WP_073487058.1 or WP_073488531.1 | -
3-hydroxyacyl-CoA dehydratase (3-hydroxytetradecanoyl-CoA) | (S)-3-Hydroxytetradecanoyl-CoA <-> H2O + Trans-Tetradec-2-enoyl-CoA | cytosol | 4.2.1.74 | WP_073479382.1 or WP_073485137.1 or WP_073485302.1 or WP_073486156.1 or WP_073487058.1 or WP_073488531.1 | -
Acyl-CoA dehydrogenase (octadecanoyl-CoA) | FAD + Stearoyl-CoA (n-C18:0CoA) <-> FADH2 + Trans-Octadec-2-enoyl-CoA | cytosol | - | WP_073479639.1 or WP_073480346.1 or WP_073480347.1 or WP_073487124.1 or WP_073488597.1 | -
3-cis-2-trans-enoyl-CoA isomerase | Octadecenoyl-CoA (n-C18:1CoA) <-> Trans-Octadec-2-enoyl-CoA | cytosol | 5.3.3.8 | WP_073479382.1 or WP_073485137.1 or WP_073485302.1 or WP_073486156.1 or WP_073487058.1 or WP_073488531.1 | -
3-hydroxyacyl-CoA dehydratase (3-hydroxyoctadecanoyl-CoA) | (S)-3-Hydroxyoctadecanoyl-CoA <-> H2O + Trans-Octadec-2-enoyl-CoA | cytosol | 4.2.1.134 | WP_073479382.1 or WP_073485137.1 or WP_073485302.1 or WP_073486156.1 or WP_073487058.1 or WP_073488531.1 | -
3-cis-2-trans-enoyl-CoA isomerase | Hexadecenoyl-CoA (n-C16:1CoA) <-> Trans-Hexadec-2-enoyl-CoA | cytosol | 5.3.3.8 | WP_073479382.1 or WP_073485137.1 or WP_073485302.1 or WP_073486156.1 or WP_073487058.1 or WP_073488531.1 | -
Acyl-CoA dehydrogenase (hexadecanoyl-CoA) | FAD + Palmitoyl-CoA (n-C16:0CoA) <-> FADH2 + Trans-Hexadec-2-enoyl-CoA | cytosol | 1.3.99.3 | WP_073479639.1 or WP_073480346.1 or WP_073480347.1 or WP_073487124.1 or WP_073488597.1 | -
3-hydroxyacyl-CoA dehydratase (3-hydroxyhexadecanoyl-CoA) | (S)-3-Hydroxyhexadecanoyl-CoA <-> H2O + Trans-Hexadec-2-enoyl-CoA | cytosol | 4.2.1.74 | WP_073479382.1 or WP_073485137.1 or WP_073485302.1 or WP_073486156.1 or WP_073487058.1 or WP_073488531.1 | -
Acetyl-CoA C-acetyltransferase | 2 Acetyl-CoA <-> Acetoacetyl-CoA + CoA | cytosol | 2.3.1.9 | WP_073479625.1 or WP_073479772.1 or WP_073479907.1 or WP_073485249.1 or WP_073485669.1 | -
3-hydroxyacyl-CoA dehydrogenase (acetoacetyl-CoA) | Acetoacetyl-CoA + H+ + NADH <-> (S)-3-Hydroxybutanoyl-CoA + NAD+ | cytosol | 1.1.1.35 | WP_073485221.1 or WP_073486156.1 or WP_073488427.1 | -
3-hydroxyacyl-CoA dehydrogenase (acetoacetyl-CoA) | (S)-3-Hydroxybutanoyl-CoA + NAD+ -> Acetoacetyl-CoA + H+ + NADH | cytosol | 1.1.1.35 | WP_073479799.1 or WP_073486156.1 | -
3-ketoacyl-CoA thiolase | Acetoacetyl-CoA + CoA -> 2 Acetyl-CoA | cytosol | 2.3.1.9 | WP_073479625.1 or WP_073479772.1 | -
Acetyl-CoA C-acyltransferase (butanoyl-CoA) (r) | Acetyl-CoA + Butanoyl-CoA <-> 3-Oxohexanoyl-CoA + CoA | cytosol | 2.3.1.9 | WP_073479625.1 or WP_073479772.1 or WP_073485669.1 or WP_073488218.1 | -
3-hydroxyacyl-CoA dehydrogenase (3-oxohexanoyl-CoA) | 3-Oxohexanoyl-CoA + H+ + NADH <-> (S)-3-Hydroxyhexanoyl-CoA + NAD+ | cytosol | 1.1.1.35 | WP_073485221.1 or WP_073486156.1 or WP_073488427.1 | -
3-hydroxyacyl-CoA dehydrogenase (3-oxohexanoyl-CoA) | (S)-3-Hydroxyhexanoyl-CoA + NAD+ -> 3-Oxohexanoyl-CoA + H+ + NADH | cytosol | 1.1.1.35 | WP_073479799.1 or WP_073486156.1 | -
Acetyl-CoA C-acyltransferase (hexanoyl-CoA) (r) | Acetyl-CoA + Hexanoyl-CoA (n-C6:0CoA) <-> 3-Oxooctanoyl-CoA + CoA | cytosol | 2.3.1.9 | WP_073479625.1 or WP_073479772.1 or WP_073485669.1 or WP_073488218.1 | -
3-hydroxyacyl-CoA dehydrogenase (3-oxooctanoyl-CoA) | 3-Oxooctanoyl-CoA + H+ + NADH <-> (S)-3-Hydroxyoctanoyl-CoA + NAD+ | cytosol | 1.1.1.35 | WP_073485221.1 or WP_073486156.1 or WP_073488427.1 | -
3-hydroxyacyl-CoA dehydrogenase (3-oxooctanoyl-CoA) | (S)-3-Hydroxyoctanoyl-CoA + NAD+ -> 3-Oxooctanoyl-CoA + H+ + NADH | cytosol | 1.1.1.35 | WP_073479799.1 or WP_073486156.1 | -
Acetyl-CoA C-acyltransferase (octanoyl-CoA) (r) | Acetyl-CoA + Octanoyl-CoA (n-C8:0CoA) <-> 3-Oxodecanoyl-CoA + CoA | cytosol | 2.3.1.9 | WP_073479625.1 or WP_073479772.1 or WP_073485669.1 or WP_073488218.1 | -
3-hydroxyacyl-CoA dehydrogenase (3-oxodecanoyl-CoA) | 3-Oxodecanoyl-CoA + H+ + NADH <-> (S)-3-Hydroxydecanoyl-CoA + NAD+ | cytosol | 1.1.1.35 | WP_073485221.1 or WP_073486156.1 or WP_073488427.1 | -
3-hydroxyacyl-CoA dehydratase (3-hydroxydecanoyl-CoA) | (S)-3-Hydroxydecanoyl-CoA <-> Trans-Dec-2-enoyl-CoA + H2O | cytosol | 4.2.1.74 | WP_073479382.1 or WP_073485137.1 or WP_073485302.1 or WP_073486156.1 or WP_073487058.1 or WP_073488531.1 | -
Acyl-CoA dehydrogenase (decanoyl-CoA) | Decanoyl-CoA (n-C10:0CoA) + FAD <-> Trans-Dec-2-enoyl-CoA + FADH2 | cytosol | 1.3.99.3 | WP_073479639.1 or WP_073480346.1 or WP_073480347.1 or WP_073487124.1 or WP_073488597.1 | -
3-hydroxyacyl-CoA dehydrogenase (3-oxodecanoyl-CoA) | (S)-3-Hydroxydecanoyl-CoA + NAD+ -> 3-Oxodecanoyl-CoA + H+ + NADH | cytosol | 1.1.1.35 | WP_073479799.1 or WP_073486156.1 | -
Acetyl-CoA C-acyltransferase (dodecanoyl-CoA) (r) | Acetyl-CoA + Dodecanoyl-CoA (n-C12:0CoA) <-> 3-Oxotetradecanoyl-CoA + CoA | cytosol | 2.3.1.9 | WP_073479625.1 or WP_073479772.1 or WP_073485669.1 | -
3-hydroxyacyl-CoA dehydrogenase (3-oxotetradecanoyl-CoA) | 3-Oxotetradecanoyl-CoA + H+ + NADH <-> (S)-3-Hydroxytetradecanoyl-CoA + NAD+ | cytosol | 1.1.1.35 | WP_073485221.1 or WP_073486156.1 or WP_073488427.1 | -
3-hydroxyacyl-CoA dehydrogenase (3-oxotetradecanoyl-CoA) | (S)-3-Hydroxytetradecanoyl-CoA + NAD+ -> 3-Oxotetradecanoyl-CoA + H+ + NADH | cytosol | 1.1.1.35 | WP_073479799.1 or WP_073486156.1 | -
Acetyl-CoA C-acyltransferase (tetradecanoyl-CoA) (r) | Acetyl-CoA + Tetradecanoyl-CoA (n-C14:0CoA) <-> 3-Oxohexadecanoyl-CoA + CoA | cytosol | 2.3.1.9 | WP_073479625.1 or WP_073479772.1 or WP_073485669.1 or WP_073488218.1 | -
3-hydroxyacyl-CoA dehydrogenase (3-oxohexadecanoyl-CoA) | 3-Oxohexadecanoyl-CoA + H+ + NADH <-> (S)-3-Hydroxyhexadecanoyl-CoA + NAD+ | cytosol | 1.1.1.35 | WP_073485221.1 or WP_073486156.1 or WP_073488427.1 | -
3-hydroxyacyl-CoA dehydrogenase (3-oxohexadecanoyl-CoA) | (S)-3-Hydroxyhexadecanoyl-CoA + NAD+ -> 3-Oxohexadecanoyl-CoA + H+ + NADH | cytosol | 1.1.1.35 | WP_073479799.1 or WP_073486156.1 | -
Acetyl-CoA acyltransferase (hexadecanoyl-CoA), (r) | 3-Oxooctadecanoyl-CoA + CoA <-> Acetyl-CoA + Palmitoyl-CoA (n-C16:0CoA) | cytosol | - | WP_073479625.1 or WP_073479772.1 or WP_073485669.1 | -
Acetyl-CoA carboxylase | Acetyl-CoA + ATP + Bicarbonate -> ADP + H+ + Malonyl-CoA + Phosphate | cytosol | 6.4.1.2 | WP_073480567.1 and WP_073487804.1 | -
Malonyl-CoA-ACP transacylase | Acyl carrier protein + Malonyl-CoA <-> CoA + Malonyl-[acyl-carrier protein] | cytosol | 2.3.1.86 | WP_073479674.1 or WP_073482693.1 | -
Beta-ketoacyl-ACP synthase | Acetyl-ACP + H+ + Malonyl-[acyl-carrier protein] -> Acyl carrier protein + Acetoacetyl-ACP + CO2 | cytosol | 2.3.1.86 | WP_073480351.1 or WP_073480681.1 or WP_073489795.1 or WP_073489796.1 or (WP_073480351.1 and WP_073480681.1) | -
Acetyl-CoA ACP transacylase | Acyl carrier protein + Acetyl-CoA <-> Acetyl-ACP + CoA | cytosol | 2.3.1.86 | WP_073480351.1 or WP_073480681.1 or WP_073489795.1 or WP_073489796.1 | -
Beta-ketoacyl-ACP synthase (2) | Acetyl-CoA + H+ + Malonyl-[acyl-carrier protein] -> Acetoacetyl-ACP + CO2 + CoA | cytosol | 2.3.1.180 | WP_073480351.1 or WP_073480681.1 or WP_073489795.1 or (WP_073480351.1 and WP_073480681.1) | -
3-hydroxy-myristoyl-ACP synthesis | Dodecanoyl-ACP (n-C12:0ACP) + 2 H+ + Malonyl-[acyl-carrier protein] + NADPH -> (R)-3-Hydroxytetradecanoyl-[acyl-carrier protein] + Acyl carrier protein + CO2 + NADP+ | cytosol | - | (WP_073479624.1 and WP_073480351.1) or (WP_073480351.1 and WP_073480362.1 and WP_073480681.1) or (WP_073480351.1 and WP_073480681.1 and WP_073481083.1) or (WP_073480351.1 and WP_073480681.1 and WP_073489159.1) | -
Malonyl-ACP decarboxylase | H+ + Malonyl-[acyl-carrier protein] -> Acetyl-ACP + CO2 | cytosol | 4.1.1.87 | WP_073480351.1 or WP_073480681.1 or WP_073489795.1 | -
Acetyl-CoA C-acyltransferase (decanoyl-CoA) (r) | 3-Oxododecanoyl-CoA + CoA -> Acetyl-CoA + Decanoyl-CoA (n-C10:0CoA) | cytosol | 2.3.1.9 | WP_073479625.1 or WP_073479772.1 or WP_073485669.1 | -
3-hydroxyacyl-CoA dehydrogenase (3-oxododecanoyl-CoA) | 3-Oxododecanoyl-CoA + H+ + NADH <-> (S)-3-Hydroxydodecanoyl-CoA + NAD+ | cytosol | 1.1.1.35 | WP_073485221.1 or WP_073486156.1 or WP_073488427.1 | -
3-hydroxyacyl-CoA dehydrogenase (3-oxododecanoyl-CoA) | (S)-3-Hydroxydodecanoyl-CoA + NAD+ -> 3-Oxododecanoyl-CoA + H+ + NADH | cytosol | 1.1.1.35 | WP_073479799.1 or WP_073486156.1 | -
3-hydroxyacyl-CoA dehydrogenase (3-oxooctadecanoyl-CoA), peroxisomal | 3-Oxooctadecanoyl-CoA + H+ + NADH <-> (S)-3-Hydroxyoctadecanoyl-CoA + NAD+ | cytosol | 1.1.1.35 | WP_073485221.1 or WP_073486156.1 or WP_073488427.1 | -
3-hydroxyacyl-CoA dehydrogenase (3-oxooctadecanoyl-CoA) | (S)-3-Hydroxyoctadecanoyl-CoA + NAD+ -> 3-Oxooctadecanoyl-CoA + H+ + NADH | cytosol | 1.1.1.35 | WP_073486156.1 | -

Genes: WP_073479625.1, WP_073479772.1, WP_073479907.1, WP_073485249.1, WP_073485669.1, WP_073488218.1, WP_073480567.1, WP_073487804.1, WP_073479639.1, WP_073480346.1, WP_073480347.1, WP_073487124.1, WP_073488597.1, WP_073480351.1, WP_073480681.1, WP_073489795.1, WP_073489796.1, WP_073479382.1, WP_073485137.1, WP_073485302.1, WP_073486156.1, WP_073487058.1, WP_073488531.1, WP_073485221.1, WP_073488427.1, WP_073479799.1, WP_073479624.1, WP_073480362.1, WP_073481083.1, WP_073489159.1, WP_073479674.1, WP_073482693.1

Subsystem: Membrane Lipid Metabolism